Pathway: Benzoate degradation - Lacipirellula parvula
KEGG pathway lpav00362
Organism: Lacipirellula parvula (Prokaryotes > Bacteria > Planctomycetota > Lacipirellula)
Projected from a reference pathway through KEGG orthologs, so not all of it need apply to this organism.
Class: Metabolism > Xenobiotics biodegradation and metabolism

Reactions
- cis,cis-Muconate <=> (S)-5-Oxo-2,5-dihydrofuran-2-acetate (R06989, EC 5.5.1.1). Catalysed by muconate cycloisomerase: PLANPX_4803.
- 2-Hydroxymuconate <=> gamma-Oxalocrotonate (R03966, EC 5.3.2.6). Catalysed by 4-oxalocrotonate tautomerase: PLANPX_1218.
- 3-Oxoadipyl-CoA => Succinyl-CoA + Acetyl-CoA. Succinyl-CoA + Acetyl-CoA <=> CoA + 3-Oxoadipyl-CoA (R00829, EC 2.3.1.16). Catalysed by acetyl-CoA acyltransferase: PLANPX_6166.
- 3,4-Dihydroxybenzoate => 3-Carboxy-cis,cis-muconate. 3,4-Dihydroxybenzoate + Oxygen <=> 3-Carboxy-cis,cis-muconate (R01631, EC 1.13.11.3). Catalysed by protocatechuate 3,4-dioxygenase, beta subunit: PLANPX_0168.
- 3-Hydroxypimeloyl-CoA => 3-Oxopimeloyl-CoA. 3-Hydroxypimeloyl-CoA + NAD+ <=> 3-Oxopimeloyl-CoA + NADH + H+ (R05305, EC 1.1.1.35). Catalysed by 3-hydroxyacyl-CoA dehydrogenase / enoyl-CoA hydratase / 3-hydroxybutyryl-CoA epimerase / enoyl-CoA isomerase: PLANPX_6167.
- 3-Oxopimeloyl-CoA => Glutaryl-CoA. 3-Oxopimeloyl-CoA + CoA <=> Glutaryl-CoA + Acetyl-CoA (R05586, EC 2.3.1.16). Catalysed by acetyl-CoA acyltransferase: PLANPX_6166.
- Crotonoyl-CoA => (S)-3-Hydroxybutanoyl-CoA. (S)-3-Hydroxybutanoyl-CoA <=> Crotonoyl-CoA + H2O (R03026, EC 4.2.1.17). Catalysed by 3-hydroxyacyl-CoA dehydrogenase / enoyl-CoA hydratase / 3-hydroxybutyryl-CoA epimerase / enoyl-CoA isomerase: PLANPX_6167.
- (S)-3-Hydroxybutanoyl-CoA => Acetoacetyl-CoA. (S)-3-Hydroxybutanoyl-CoA + NADP+ <=> Acetoacetyl-CoA + NADPH + H+ (R01976, EC 1.1.1.157). Catalysed by 3-hydroxybutyryl-CoA dehydrogenase: PLANPX_2460.
- Acetoacetyl-CoA => Acetyl-CoA. 2 Acetyl-CoA <=> CoA + Acetoacetyl-CoA (R00238, EC 2.3.1.16). Catalysed by acetyl-CoA acyltransferase: PLANPX_6166.
